# D-Amino acid metabolism - Azospirillum baldaniorum Sp245
KEGG pathway abs00470
Organism: Azospirillum baldaniorum Sp245 (Prokaryotes > Bacteria > Alphaproteobacteria > Azospirillum)
The steps and any description are KEGG's general ones. This genome's genes are matched to them by orthology.
Class: Metabolism > Metabolism of other amino acids

## Reactions
2,5-Dioxopentanoate => 2-Oxoglutarate. 2,5-Dioxopentanoate + NADP+ + H2O <=> 2-Oxoglutarate + NADPH + H+ (R00264, EC 1.2.1.26). Catalysed by 2,5-dioxopentanoate dehydrogenase: aldH (AZOBR_p180015), AZOBR_p440159.
D-Ornithine <=> 5-Amino-2-oxopentanoic acid. D-Ornithine + 2-Oxo acid <=> 5-Amino-2-oxopentanoic acid + D-Amino acid (R02459, EC 2.6.1.21). Catalysed by D-alanine transaminase: AZOBR_p110017.
D-Arginine <=> 5-Guanidino-2-oxopentanoate. D-Arginine + 2-Oxo acid <=> 5-Guanidino-2-oxopentanoate + D-Amino acid (R02924, EC 2.6.1.21). Catalysed by D-alanine transaminase: AZOBR_p110017.
L-Alanine <=> D-Alanine (R00401, EC 5.1.1.1). Catalysed by alanine racemase: AZOBR_110098, alr (AZOBR_p220066).
D-Alanine <=> Pyruvate. D-Alanine + 2-Oxoglutarate <=> Pyruvate + D-Glutamate (R01148, EC 2.6.1.21). Catalysed by D-alanine transaminase: AZOBR_p110017.
D-Alanine => D-Alanyl-D-alanine. ATP + 2 D-Alanine <=> ADP + Orthophosphate + D-Alanyl-D-alanine (R01150, EC 6.3.2.4). Catalysed by D-alanine-D-alanine ligase: ddlB (AZOBR_180105), AZOBR_p350002.
D-Alanine <=> Pyruvate. D-Amino acid + Pyruvate <=> 2-Oxo acid + D-Alanine (R01344, EC 2.6.1.21). Catalysed by D-alanine transaminase: AZOBR_p110017.
L-Aspartate <=> D-Aspartate (R00491, EC 5.1.1.13). Catalysed by aspartate racemase: ygeA (AZOBR_p1140101).
D-Glutamine => D-Glutamate. D-Glutamine + H2O <=> D-Glutamate + Ammonia (R01579, EC 3.5.1.2). Catalysed by phosphoribosylformylglycinamidine synthase subunit PurQ / glutaminase: purQ (AZOBR_40379).
D-Glutamate => UDP-N-acetylmuramoyl-L-alanyl-D-glutamate. ATP + UDP-N-acetylmuramoyl-L-alanine + D-Glutamate <=> ADP + Orthophosphate + UDP-N-acetylmuramoyl-L-alanyl-D-glutamate (R02783, EC 6.3.2.9). Catalysed by UDP-N-acetylmuramoylalanine--D-glutamate ligase: murD (AZOBR_180097).
D-Glutamate => N-Acetyl-D-glutamate. D-Glutamate + Acetyl-CoA <=> N-Acetyl-D-glutamate + CoA (R13096, EC 2.3.1.-). Catalysed by D-glutamate N-acetyltransferase: AZOBR_p130209.
N-Acetyl-D-glutamate <=> N-Acetyl-L-glutamate (R13097, EC 5.1.1.25). Catalysed by L-Ala-D/L-Glu epimerase / N-acetyl-D-glutamate racemase: AZOBR_70086.
L-Glutamate <=> D-Glutamate (R00260, EC 5.1.1.3). Catalysed by glutamate racemase: AZOBR_110034.
D-Phenylalanine => Phenylpyruvate. D-Phenylalanine + H2O + Quinone <=> Phenylpyruvate + Ammonia + Hydroquinone (R01374, EC 1.4.5.1). Catalysed by D-amino-acid dehydrogenase: dadA (AZOBR_110023).
D-Phenylalanine <=> Phenylpyruvate. D-Phenylalanine + 2-Oxoglutarate <=> Phenylpyruvate + D-Glutamate (R01582, EC 2.6.1.21). Catalysed by D-alanine transaminase: AZOBR_p110017.
L-Proline <=> D-Proline (R01255, EC 5.1.1.4). Catalysed by proline racemase: AZOBR_p330065.
LL-2,6-Diaminoheptanedioate <=> meso-2,6-Diaminoheptanedioate (R02735, EC 5.1.1.7). Catalysed by diaminopimelate epimerase: dapF (AZOBR_200186).
meso-2,6-Diaminoheptanedioate => L-Lysine. meso-2,6-Diaminoheptanedioate <=> L-Lysine + CO2 (R00451, EC 4.1.1.20). Catalysed by diaminopimelate decarboxylase: lysA (AZOBR_p140088).
D-Lysine => 6-Amino-2-oxohexanoate. D-Lysine + 2-Oxo acid <=> 6-Amino-2-oxohexanoate + D-Amino acid (R02851, EC 2.6.1.21). Catalysed by D-alanine transaminase: AZOBR_p110017.
